RNA biosynthesis > RNA polymerase II-dependent transcription > transcription initiation > SNAP snRNA transcription factor complex
Eucalyptus grandis, MapMan bin assignment (PLAZA 5.0)

Identifier: 15.3.3.7
Parent bin: RNA biosynthesis > RNA polymerase II-dependent transcription > transcription initiation
Child terms with annotated genes: RNA biosynthesis > RNA polymerase II-dependent transcription > transcription initiation > SNAP snRNA transcription factor complex > component SNAPC1 (1); RNA biosynthesis > RNA polymerase II-dependent transcription > transcription initiation > SNAP snRNA transcription factor complex > component SNAPC3/SRD2 (1); RNA biosynthesis > RNA polymerase II-dependent transcription > transcription initiation > SNAP snRNA transcription factor complex > component SNAPC4 (1)

RNA biosynthesis > RNA polymerase II-dependent transcription > transcription initiation > SNAP snRNA transcription factor complex > component SNAPC1 (1):
LOC104436825

RNA biosynthesis > RNA polymerase II-dependent transcription > transcription initiation > SNAP snRNA transcription factor complex > component SNAPC3/SRD2 (1):
LOC104441192

RNA biosynthesis > RNA polymerase II-dependent transcription > transcription initiation > SNAP snRNA transcription factor complex > component SNAPC4 (1):
- LOC104422048 (myb-like protein L)
